MapMan bin: Vesicle trafficking > post-Golgi trafficking > clathrin coated vesicle (CCV) machinery > AP-4 vacuole cargo adaptor complex > large subunit epsilon (AP4E)
Species: Brassica napus
Database: MapMan bin assignment (PLAZA 5.0)
Identifier: 22.3.1.5.1
Parent bin: Vesicle trafficking > post-Golgi trafficking > clathrin coated vesicle (CCV) machinery > AP-4 vacuole cargo adaptor complex

Genes assigned to this bin (4):
C05p24930, A09p39530, A09p34650, C05p30850
